Carbohydrate-active enzymes of one genome, by CAZy family (locus or protein name [GenBank protein]).
Glycoside Hydrolases (GH) in 28 proteins; GlycosylTransferases (GT) in 13 proteins; Carbohydrate Esterases (CE) in 1 proteins; Carbohydrate-Binding Modules (CBM) in 9 proteins

GH2+CBM32
  EBF03_06345 [QCX47063.1]
GH5
  EBF03_00170 [QCX46003.1]
GH13
  EBF03_05135 (fragment) [QCX46859.1]
  EBF03_01830 [QCX46294.1]
  EBF03_03920 (TreY) [QCX46649.1]
  EBF03_06335 [QCX47061.1]
  EBF03_07270 (fragment) [QCX47228.1]
  EBF03_01870 (TreS) [QCX47515.1]
  EBF03_01875 [QCX46302.1]
GH20
  EBF03_00715 [QCX46105.1]
GH20+CBM32
  EBF03_03530 [QCX46584.1]
GH29
  EBF03_02425 [QCX47523.1]
  EBF03_00290 [QCX46026.1]
GH33
  EBF03_00135 [QCX45996.1]
  EBF03_06380 [QCX47070.1]
GH36
  EBF03_05450 (fragment) [QCX47571.1]
GH38
  EBF03_00175 [QCX46004.1]
GH77
  EBF03_02285 (MalQ) [QCX46370.1]
GH85
  EBF03_08760 [QCX47463.1]
GH101
  EBF03_08655 [QCX47445.1]
GH111
  EBF03_05145 [QCX46861.1]
GH112
  EBF03_00070 (GnpA) [QCX45983.1]
GHnc
  EBF03_07815 [QCX47613.1]
GT2
  EBF03_00300 [QCX46028.1]
  EBF03_08520 [QCX47426.1]
  EBF03_00395 [QCX46044.1]
  EBF03_07015 [QCX47185.1]
GT4
  EBF03_04020 [QCX46661.1]
  EBF03_04590 (GlgA) [QCX46760.1]
  EBF03_05395 [QCX46900.1]
GT28
  EBF03_03285 (MurG) [QCX46543.1]
GT35
  EBF03_01885 [QCX46304.1]
GT51
  EBF03_08785 [QCX47468.1]
  EBF03_08400 [QCX47407.1]
GT119
  EBF03_03280 [QCX46542.1]
  EBF03_00450 [QCX46053.1]
CE9
  EBF03_01615 [QCX46259.1]
CBM32
  EBF03_00055 [QCX45982.1]
CBM48+GH13
  EBF03_01895 (GlgX) [QCX47516.1]
  EBF03_03925 (GlgX) [QCX46650.1]
  EBF03_01860 (GlgB) [QCX46300.1]
  EBF03_03915 (TreZ) [QCX46648.1]
CBM50
  EBF03_01520 [QCX46242.1]
CBM50+CBM50+GH23
  EBF03_03700 [QCX46614.1]

This is Arcanobacterium haemolyticum SCDR 1.